A KEGG organism pathway
Organism: Mirounga leonina (Southern elephant seal) (Eukaryotes > Animals > Mammals > Carnivora)
Derived from the reference map by orthology, which does not show that the pathway is active here.

Reaction sequence 1
1) D-Mannose => D-Mannose 6-phosphate. ATP + D-Mannose <=> ADP + D-Mannose 6-phosphate (R01326, EC 2.7.1.1). Catalysed by hexokinase: HK2 (118007936), HK3 (118017078), 118018146, 118018157, 118018915, 118018931.
2) D-Mannose 6-phosphate <=> D-Mannose 1-phosphate (R01818, EC 5.4.2.8). Catalysed by phosphomannomutase: PMM1 (117998627), PMM2 (118021815).
3) D-Mannose 1-phosphate => GDP-mannose. GTP + D-Mannose 1-phosphate <=> Diphosphate + GDP-mannose (R00885, EC 2.7.7.13). Catalysed by mannose-1-phosphate guanylyltransferase: GMPPB (118005204), GMPPA (118012016).

Reaction sequence 2
1) GDP-mannose => GDP-4-dehydro-6-deoxy-D-mannose. GDP-mannose <=> GDP-4-dehydro-6-deoxy-D-mannose + H2O (R00888, EC 4.2.1.47). Catalysed by GDPmannose 4,6-dehydratase: GMDS (118027386).
2) GDP-4-dehydro-6-deoxy-D-mannose => GDP-L-fucose. GDP-L-fucose + NADP+ <=> GDP-4-dehydro-6-deoxy-D-mannose + NADPH + H+ (R05692, EC 1.1.1.271). Catalysed by GDP-L-fucose synthase: GFUS (118015276).

Further reactions
D-Fructose 6-phosphate <=> D-Mannose 6-phosphate. D-Mannose 6-phosphate <=> D-Fructose 6-phosphate (R00772, EC 5.3.1.8). Catalysed by mannose-6-phosphate isomerase: MPI (118002952).
D-Fructose => D-Fructose 6-phosphate. ATP + D-Fructose <=> ADP + D-Fructose 6-phosphate (R00760, EC 2.7.1.1). Catalysed by hexokinase: HK2, HK3, 118018146, 118018157, 118018915, 118018931.
D-Fructose 6-phosphate => D-Fructose 1,6-bisphosphate. ATP + D-Fructose 6-phosphate <=> ADP + D-Fructose 1,6-bisphosphate (R00756, EC 2.7.1.11). Catalysed by 6-phosphofructokinase 1: PFKM (118008908), PFKP (118021633), PFKL (118026957).
D-Fructose 1,6-bisphosphate => D-Fructose 6-phosphate. D-Fructose 1,6-bisphosphate + H2O <=> D-Fructose 6-phosphate + Orthophosphate (R00762, EC 3.1.3.11). Catalysed by fructose-1,6-bisphosphatase I: FBP2 (118023334), FBP1 (118023335).
D-Fructose 1,6-bisphosphate <=> D-Glyceraldehyde 3-phosphate. D-Fructose 1,6-bisphosphate <=> Glycerone phosphate + D-Glyceraldehyde 3-phosphate (R01068, EC 4.1.2.13). Catalysed by fructose-bisphosphate aldolase, class I: ALDOA (117999632), ALDOB (118017880), ALDOC (118025009).
D-Glyceraldehyde 3-phosphate <=> Glycerone phosphate (R01015, EC 5.3.1.1). Catalysed by triosephosphate isomerase (TIM): TPI1 (118025723).
beta-D-Fructose 2,6-bisphosphate => D-Fructose 6-phosphate. beta-D-Fructose 2,6-bisphosphate + H2O <=> D-Fructose 6-phosphate + Orthophosphate (R00763, EC 3.1.3.46). Catalysed by 6-phosphofructo-2-kinase / fructose-2,6-biphosphatase 3: PFKFB3 (118021610); fructose-2,6-bisphosphatase: TIGAR (118025765); 6-phosphofructo-2-kinase / fructose-2,6-biphosphatase 1: PFKFB1 (118000485); 6-phosphofructo-2-kinase / fructose-2,6-biphosphatase 2: PFKFB2 (118014254); 6-phosphofructo-2-kinase / fructose-2,6-biphosphatase 4: PFKFB4 (118005012).
D-Fructose => D-Fructose 1-phosphate. ATP + D-Fructose <=> ADP + D-Fructose 1-phosphate (R00866, EC 2.7.1.3). Catalysed by ketohexokinase: KHK (118007686).
D-Fructose 1-phosphate <=> Glycerone phosphate + D-Glyceraldehyde (R02568, EC 4.1.2.13). Catalysed by fructose-bisphosphate aldolase, class I: ALDOA, ALDOB, ALDOC.
D-Glyceraldehyde => D-Glyceraldehyde 3-phosphate. ATP + D-Glyceraldehyde <=> ADP + D-Glyceraldehyde 3-phosphate (R01059, EC 2.7.1.28). Catalysed by triose/dihydroxyacetone kinase / FAD-AMP lyase (cyclizing): TKFC (118015912).
beta-D-Fructose 2,6-bisphosphate => beta-D-Fructose 6-phosphate. beta-D-Fructose 2,6-bisphosphate + H2O <=> beta-D-Fructose 6-phosphate + Orthophosphate (R02731, EC 3.1.3.46). Catalysed by 6-phosphofructo-2-kinase / fructose-2,6-biphosphatase 3: PFKFB3; fructose-2,6-bisphosphatase: TIGAR.
D-Sorbitol <=> D-Fructose. D-Sorbitol + NAD+ <=> D-Fructose + NADH + H+ (R00875, EC 1.1.1.14). Catalysed by L-iditol 2-dehydrogenase: SORD (118003123).
D-Sorbitol <=> alpha-D-Glucose. D-Sorbitol + NADP+ <=> alpha-D-Glucose + NADPH + H+ (R01787, EC 1.1.1.21). Catalysed by aldehyde reductase: AKR1B1 (118021111).
L-Fucose => L-Fucose 1-phosphate. ATP + L-Fucose <=> ADP + L-Fucose 1-phosphate (R03161, EC 2.7.1.52). Catalysed by fucokinase: FCSK (118023586).
L-Fucose 1-phosphate <=> GDP-L-fucose. GTP + L-Fucose 1-phosphate <=> Diphosphate + GDP-L-fucose (R01951, EC 2.7.7.30). Catalysed by fucose-1-phosphate guanylyltransferase: FPGT (118019270).
L-Fucose => L-Fucono-1,5-lactone. L-Fucose + NAD+ <=> L-Fucono-1,5-lactone + NADH + H+ (R08926, EC 1.1.1.122). Catalysed by D-threo-aldose 1-dehydrogenase: HSD17B14 (117998238).
L-Fuconate => 2-Dehydro-3-deoxy-L-fuconate. L-Fuconate <=> 2-Dehydro-3-deoxy-L-fuconate + H2O (R03688, EC 4.2.1.68). Catalysed by L-fuconate dehydratase: ENOSF1 (118004700).
alpha-L-Fucopyranose <=> beta-L-Fucopyranose (R10764, EC 5.1.3.29). Catalysed by L-fucose mutarotase: FUOM (117998075).

Compounds on the reference map, across all species
D-Fructose 6-phosphate; D-Fructose; GDP-mannose; Glycerone phosphate; D-Glyceraldehyde 3-phosphate; D-Mannose; (S)-Lactate; L-Sorbose; alpha-D-Glucose; D-Mannose 6-phosphate; GDP-L-fucose; D-Fructose 1,6-bisphosphate; Mannitol; (S)-Lactaldehyde; Mannan; L-Rhamnose; D-Glyceraldehyde; D-Mannose 1-phosphate; D-Mannitol 1-phosphate; beta-D-Fructose 2,6-bisphosphate; D-Sorbitol; L-Rhamnulose; GDP-D-mannuronate; L-Fucose; D-Fructose 1-phosphate; Sorbitol 6-phosphate; L-Fuculose 1-phosphate; L-Rhamnulose 1-phosphate; GDP-4-dehydro-6-deoxy-D-mannose; Fructan; D-Allose; L-Fuconate; L-Fuculose; (Alginate)n; L-Rhamnonate; L-Rhamnofuranose; 1,4-beta-D-Mannan; Sorbose 1-phosphate; D-Allose 6-phosphate; GDP-6-deoxy-D-talose; L-Fucose 1-phosphate; L-Rhamnono-1,4-lactone; GDP-6-deoxy-D-mannose; beta-D-Fructose 2-phosphate; 2-Dehydro-3-deoxy-L-fuconate; 2-Dehydro-3-deoxy-L-rhamnonate; (beta-D-Mannuronate)n; Oligouronide with 4-deoxy-alpha-L-erythro-hex-4-enopyranuronosyl group; ADP-mannose; 2-(alpha-D-Mannosyl)-3-phosphoglycerate; 2-O-(alpha-D-Mannosyl)-D-glycerate; L-Fucono-1,5-lactone; D-Allulose 6-phosphate; 2,4-Diketo-3-deoxy-L-fuconate; alpha-L-Fucopyranose; beta-L-Fucopyranose

Name of this pathway: Fructose and mannose metabolism - Mirounga leonina (Southern elephant seal)
KEGG pathway mlx00051
Class: Metabolism > Carbohydrate metabolism

Modules complete in this genome
GDP-L-Fuc biosynthesis, GDP-Man => GDP-L-Fuc (M01016)
GDP-Man biosynthesis, Man => GDP-Man (M01015)
GDP-Man biosynthesis, Fru-6P => GDP-Man (M01000)

Related pathways
Glycolysis / Gluconeogenesis; Galactose metabolism; Ascorbate and aldarate metabolism; N-Glycan biosynthesis; Amino sugar and nucleotide sugar metabolism; Pyruvate metabolism
